Oxidative phosphorylation in Ophiocordyceps australis

Class: Energy metabolism. Proteins placed by automatic annotation (unreviewed entries).

Other members. Genes: CDD81_2894 (A0A2C5XX42), CDD82_1827 (A0A2C5Y8C4), CDD81_5067 (A0A2C5YAT6), CDD81_3591 (A0A2C5YDA9), CDD82_5228 (A0A2C5Z3W1)
